A pathway in Equus caballus.

Steps of the pathway:
- aripiprazole => dehydroaripiprazole (catalysed by CYP2D84; XMetDB XMETDB172)
- aripiprazole -> Product (catalysed by CYP3A94 (CYP3A97))

Gene products (2): CYP2D84, CYP3A97

Small molecules: aripiprazole, dehydroaripiprazole, Product

Pathway name: Aripiprazole metabolic pathway
Equus caballus pathway, WikiPathways WP2640
This pathway was inferred from Homo sapiens pathway WP2640.gpml (WP2640_r140961) with a 100.0% conversion rate.
Classified as: phase I biotransformation pathway via cytochrome P450; xenobiotic metabolic pathway

The CYP P450 metabolism of aripiprazole has been studied and described in several papers (like the one in the bibliography), except for the original primary literature describing the experiments and the exact metabolite structures. The two CYPs are said to be involved in N-dealkylation and dehydrogenation.

Notes on components:
- dehydroaripiprazole: Also known as OPC14857.
Literature for components:
- dehydroaripiprazole: PMID 15770075
References:
- Molden E et al. (2006) Pharmacokinetic variability of aripiprazole and the active metabolite dehydroaripiprazole in psychiatric patients. Ther Drug Monit. PMID 17164689
- Swainston Harrison T et al. (2004) Aripiprazole: a review of its use in schizophrenia and schizoaffective disorder. Drugs. PMID 15257633
- Spina E et al. (2007) Metabolic drug interactions with newer antipsychotics: a comparative review. Basic Clin Pharmacol Toxicol. PMID 17214606
- Kubo M et al. (2005) Influence of itraconazole co-administration and CYP2D6 genotype on the pharmacokinetics of the new antipsychotic ARIPIPRAZOLE. Drug Metab Pharmacokinet. PMID 15770075
- Argo TR et al. (2004) Aripiprazole, a novel atypical antipsychotic drug. Pharmacotherapy. PMID 14998222